Organism: Trifolium pratense
Source: MapMan bin assignment (PLAZA 5.0)

Genes assigned to this bin (4):
TPR.G18259, TPR.G17273, TPR.G10464, TPR.G23014

MapMan bin: Cellular respiration > oxidative phosphorylation > alternative NAD(P)H dehydrogenase activities > alternative oxidase (AOx)
Identifier: 2.4.2.2
Parent bin: Cellular respiration > oxidative phosphorylation > alternative NAD(P)H dehydrogenase activities
